L-methionine biosynthesis via salvage pathway in Acidiphilium cryptum JF-5

Class: Amino-acid biosynthesis. Proteins placed by automatic annotation (unreviewed entries).

Sub-pathway: S-methyl-5-thio-alpha-D-ribose 1-phosphate from S-methyl-5'-thioadenosine (phosphorylase route)
Step 1 of 1: S-methyl-5'-thioadenosine phosphorylase (EC 2.4.2.28). Genes: mtnP (Acry_2947, A5G2Q5)
  S-methyl-5'-thioadenosine + phosphate = 5-(methylsulfanyl)-alpha-D-ribose 1-phosphate + adenine [RHEA:11852]
